L-serine biosynthesis in Slackia equolifaciens

Class: Amino-acid biosynthesis. Proteins placed by automatic annotation (unreviewed entries).

Sub-pathway: L-serine from 3-phospho-D-glycerate
Step 1 of 3: phosphoglycerate dehydrogenase (EC 1.1.1.95); 2-oxoglutarate reductase (EC 1.1.1.399). Genes: DMP06_08025 (A0A3N0AW06)
  (2R)-3-phosphoglycerate + NAD(+) = 3-phosphooxypyruvate + NADH + H(+) [RHEA:12641]
  (R)-2-hydroxyglutarate + NAD(+) = 2-oxoglutarate + NADH + H(+) [RHEA:49612]
Step 2 of 3: phosphoserine transaminase (EC 2.6.1.52). Genes: serC (DMP06_08030, A0A3N0AWW2)
  O-phospho-L-serine + 2-oxoglutarate = 3-phosphooxypyruvate + L-glutamate [RHEA:14329]
  4-(phosphooxy)-L-threonine + 2-oxoglutarate = (R)-3-hydroxy-2-oxo-4-phosphooxybutanoate + L-glutamate [RHEA:16573]
